# Protein homeostasis > ubiquitin-proteasome system > ubiquitin-fold protein deconjugation > ubiquitin deconjugation > UBP deubiquitinase activities > deubiquitinase (UBP22)

Organism: Punica granatum
Source: MapMan bin assignment (PLAZA 5.0)

Genes assigned to this bin (1):
- PGR044G0522

Identifier: 19.2.3.1.1.7
Parent bin: Protein homeostasis > ubiquitin-proteasome system > ubiquitin-fold protein deconjugation > ubiquitin deconjugation > UBP deubiquitinase activities
